Na+-translocating NADH dehydrogenase in Bacterioplanes sanyensis NV9

Genome GCF_002237535.1 (Gammaproteobacteria); 7 of 7 orthologous groups present.

- NqrA, Na+-transporting NADH:ubiquinone oxidoreductase, subunit NqrA (COG1726; EC 7.2.1.1): CHH28_RS12005 (WP_094060532.1, 444 aa)
- NqrB, Na+-transporting NADH:ubiquinone oxidoreductase, subunit NqrB (COG1805; EC 7.2.1.1): CHH28_RS12010 (WP_094060533.1, 403 aa)
- NqrC, Na+-transporting NADH:ubiquinone oxidoreductase, subunit NqrC (COG2869; EC 7.2.1.1): CHH28_RS12015 (WP_094060534.1, 267 aa)
- NqrD, Na+-transporting NADH:ubiquinone oxidoreductase, subunit NqrD (COG1347; EC 7.2.1.1): CHH28_RS12020 (WP_094060535.1, 220 aa)
- NqrE, Na+-transporting NADH:ubiquinone oxidoreductase, subunit NqrE (COG2209; EC 7.2.1.1): CHH28_RS12025 (WP_094060536.1, 204 aa)
- NqrF, Na+-transporting NADH:ubiquinone oxidoreductase, subunit NqrF (COG2871; EC 7.2.1.1): CHH28_RS12030 (WP_094060537.1, 407 aa)
- NqrM, Na+-NQR maturation protein NqrM (COG2991): CHH28_RS14215 (WP_094060932.1, 77 aa)
